A KEGG organism pathway
Organism: Flavobacterium cerinum (Prokaryotes > Bacteria > Bacteroidota > Flavobacterium)
Derived from the reference map by orthology, which does not show that the pathway is active here.

## Genes
  NOX80_12660: SDR family oxidoreductase [K04708; EC 1.1.1.102]
  NOX80_02455: aminopeptidase [K01372; EC 3.4.22.40]
  NOX80_13630: C1 family peptidase [K01372; EC 3.4.22.40]
  hutH (NOX80_12205): histidine ammonia-lyase [K01745; EC 4.3.1.3]

The pathway described above: Cornified envelope formation - Flavobacterium cerinum
KEGG pathway fcu04382
Class: Organismal Systems > Development and regeneration
